MapMan bin: DNA damage response > nonhomologous end-joining (NHEJ) repair > KU-helicase-associated DNA exonuclease (WEX)
Species: Carica papaya
Database: MapMan bin assignment (PLAZA 5.0)
Identifier: 14.4.2
Parent bin: DNA damage response > nonhomologous end-joining (NHEJ) repair

Genes assigned to this bin (1):
- Cpa.g.sc157.49
